Biotin biosynthesis in Clostridium magnum DSM 2767

Class: Cofactor biosynthesis. Proteins placed by automatic annotation (unreviewed entries).

Sub-pathway: 7,8-diaminononanoate from 8-amino-7-oxononanoate (SAM route)
Step 1 of 1: adenosylmethionine--8-amino-7-oxononanoate transaminase (EC 2.6.1.62). Genes: bioA (CLMAG_28390, A0A162SD47)
  (8S)-8-amino-7-oxononanoate + S-adenosyl-L-methionine = S-adenosyl-4-methylsulfanyl-2-oxobutanoate + (7R,8S)-7,8-diammoniononanoate [RHEA:16861]

Sub-pathway: biotin from 7,8-diaminononanoate
Step 1 of 2: dethiobiotin synthase (EC 6.3.3.3). Genes: bioD1 (CLMAG_28380, A0A162SD27)
  (7R,8S)-7,8-diammoniononanoate + CO2 + ATP = (4R,5S)-dethiobiotin + ADP + phosphate + 3 H(+) [RHEA:15805]
  (7R,8S)-8-amino-7-(carboxyamino)nonanoate + ATP = (4R,5S)-dethiobiotin + ADP + phosphate + H(+) [RHEA:63684]
Step 2 of 2: biotin synthase (EC 2.8.1.6). Genes: bioB_2 (CLMAG_17820, A0A161XCE2)
  (4R,5S)-dethiobiotin + (sulfur carrier)-SH + 2 reduced [2Fe-2S]-[ferredoxin] + 2 S-adenosyl-L-methionine = (sulfur carrier)-H + biotin + 2 5'-deoxyadenosine + 2 L-methionine + 2 oxidized [2Fe-2S]-[ferredoxin] [RHEA:22060]
